Tryptophan metabolism in Pseudomonas alloputida
Subsystem of 1940621.7 (emmamglass/ProbioticsAndWomensHealth), a genome-scale metabolic model of Pseudomonas alloputida. It holds 18 reactions and 24 genes.
The model file names no subsystems; reactions are grouped by the subsystem or pathway that their identifiers have in BiGG, VMH, KEGG or MetaCyc, so a group may be only a fragment of its pathway.
Gene identifiers with a prefix, such as ppu:PP_0115, appear to be sequence matches in KEGG and can belong to other species.

reaction | equation | compartment | EC | gene rule | PMID
rxn11962_c: Hydorogen-peroxide:hydrogen-peroxide oxidoreductase | 2 3-Hydroxyanthranilate + 4 O2 → 2 O2- + Cinnavalininate + 2 H2O2 + 2 H+ | cytosol | 1.11.1.21, 1.11.1.6 | ppu:PP_0115 or ppu:PP_3668 or ppu:PP_0481 or ppu:PP_2887 | -
rxn03358_c: 3-Hydroxykynurenamine:Oxygen Oxidoreductase(Deaminating)(Flavin-Containing) | 3-Hydroxykynurenamine + O2 → Quinoline-4,8-diol + NH3 + H2O2 | cytosol | 1.4.3.4 | ppu:PP_4983 | -
rxn02743_c: 2-Aminomuconate Aminohydrolase | o-Aminomuconate + H2O → NH3 + 4-Oxalocrotonate | cytosol | 3.5.99.5 | xba:C7S18_00565 or sufl:FIL70_14010 or ctm:Cabther_A0369 or cdn:BN940_01151 or thes:FHQ07_01255 or pcay:FRD00_12785 | -
rxn32690_c: Aromatic-L-amino-acid decarboxylase | L-Tryptophan + H+ → CO2 + Tryptamine | cytosol | 4.1.1.105, 4.1.1.28 | ppu:PP_2552 | -
rxn31773_c: Tryptamine:Oxygen Oxidoreductase(Deaminating) | Tryptamine + H2O + O2 → NH3 + H2O2 + Indoleacetaldehyde | cytosol | 1.4.3.22, 1.4.3.4, 1.4.3.6 | ppu:PP_4983 | -
rxn31901_c: Indole-3-acetaldehyde:NAD+ oxidoreductase | Indoleacetaldehyde + H2O + NAD ⇌ Indoleacetate + NADH + 2 H+ | cytosol | 1.2.1.3 | ppu:PP_5258 or ppx:T1E_3939 or bxe:Bxe_A0172 or ctt:CtCNB1_3907 or cnc:CNE_BB1p05400 | -
rxn38356_c: 3-Indoleacetonitrile aminohydrolase | 3-Indoleacetonitrile + 2 H2O ⇌ NH3 + Indoleacetate | cytosol | 3.5.5.1 | dar:Daro_3329 | -
rxn01948_c: 5-Hydroxy-L-tryptophan decarboxy-lyase | 5-Hydroxy-L-tryptophan + H+ → Serotonin + CO2 | cytosol | 4.1.1.28 | ppu:PP_2552 | -
rxn21114_c: Serotonin Oxidase | Serotonin + H2O + O2 → NH3 + H2O2 + 5-Hydroxyindoleacetaldehyde | cytosol | 1.4.3.4 | ppu:PP_4983 | -
rxn33432_c: 5-Hydroxyindoleacetaldehyde:NAD+ oxidoreductase | 5-Hydroxyindoleacetaldehyde + H2O + NAD ⇌ 5-Hydroxyindoleacetate + NADH + 2 H+ | cytosol | 1.2.1.3 | ppu:PP_5258 or ppx:T1E_3939 or bxe:Bxe_A0172 or ctt:CtCNB1_3907 or cnc:CNE_BB1p05400 | -
rxn00479_c: L-Tryptophan:oxygen 2-oxidoreductase(decarboxylating) | O2 + L-Tryptophan → Indole-3-acetamide + H2O + CO2 | cytosol | 1.13.12.3 | ag:AAA25852 | -
rxn38702_c: Indole Acetamide Hydrolase | H2O + Indole-3-acetamide → NH3 + Indoleacetate | cytosol | 3.5.1.4 | lagg:B0E33_10030 or ppu:PP_2932 or mvq:MYVA_1393 | -
rxn34212_c: Arylformamidase | N-Formylkynurenine + H2O ⇌ L-Kynurenine + Formate + H+ | cytosol | 3.5.1.9 | skr:BRX40_17820 | -
rxn03362_c: Aryl-formylamine amidohydrolase | 5-Hydroxy-N-formylkynurenine + H2O ⇌ Formate + H+ + 5-Hydroxykynurenine | cytosol | 3.5.1.9 | skr:BRX40_17820 | -
rxn00729_c: N-Formylanthranilate amidohydrolase | Formylanthranilate + H2O ⇌ Formate + H+ + Anthranilate | cytosol | 3.5.1.9 | skr:BRX40_17820 | -
rxn03360_c: 5-Hydroxykynurenamine decarboxy-lyase | 5-Hydroxykynurenine + H+ → CO2 + 5-Hydroxykynurenamine | cytosol | 4.1.1.28 | ppu:PP_2552 | -
rxn03359_c: 5-Hydroxykynurenamine:Oxygen Oxidoreductase(Deaminating)(Flavin-Containing) | 5-Hydroxykynurenamine + O2 → Quinoline-4,6-diol + NH3 + H2O2 | cytosol | 1.4.3.4 | ppu:PP_4983 | -
rxn33618_c: 2-Oxoadipate Dehydrogenase Complex | NAD + CoA + 2-Oxoadipate ⇌ NADH + CO2 + Glutaryl-CoA | cytosol | 1.2.4.2, 1.8.1.4, 2.3.1.61 | ppu:PP_4189 | -